G alpha (q) signalling events

Organism: Schizosaccharomyces pombe
Source: Reactome R-SPO-416476

Inferred computationally, by protein orthology, from the curated human pathway; names of forms and residue numbers follow that pathway's proteins.

Part of: GPCR downstream signalling
Sub-pathways:
- Gastrin-CREB signalling pathway via PKC and MAPK
- Effects of PIP2 hydrolysis

Evidence (PubMed): 19212139, 9770463, 18434541, 16102047, 9296496

Genes (sub-pathways included) (5): mgl1, pck1, pck2, psk1, spm1